A pathway in Bos taurus.

How the pathway is wired (the order is not curated; it follows the arrows of the diagram):
1. Galactose -- Galactose (catalysed by SLC5A1; linked disease: Intestinal glucose-galactose malabsorption)
2. Galactose -- Galactose (catalysed by SLC2A2; linked disease: Fanconi-Bickel syndrome)
3. Galactose is converted to Galactose-1-phosphate (catalysed by GALK1; linked disease: Galactokinase deficiency; Rhea 13554)
4. Galactose is converted to D-galactonate (catalysed by Galactose dehydrogenase; Wikidata Q22281942)
5. Galactose is converted to Galactitol (catalysed by AKR1B1; Rhea 37965)
6. Galactose-1-phosphate is converted to Glucose-1-phosphate (Rhea 13990)
7. Glucose-1-phosphate is converted to Glucose-6-phosphate (catalysed by PGM1; linked disease: Congenital disorder of glycosylation, type It; Rhea 23536)
8. Glucose-6-phosphate is converted to Glucose-1-phosphate (catalysed by PGM1; linked disease: Congenital disorder of glycosylation, type It; Rhea 23536)
9. Glycogen (n+1) leads to [Glycogen synthesis and degradation]
10. Glycogen (n+1) is converted to Glycogen (catalysed by GBE1; linked disease: Glycogen storage disease IV, Polyglucosan body neuropathy; Reactome R-HSA-3322016.3)
11. Glycogen is converted to Glucose-1-phosphate (catalysed by PYGL; linked disease: Glycogen storage disease VI; Rhea 41732)
12. UDP-galactose is converted to UDP-glucose (catalysed by GALE; linked disease: Uridine diphosphate galactose-4-epimerase deficiency; Rhea 22170)
13. UDP-glucose is converted to Glycogen (n+1) (catalysed by GYS2, GYS1, GYG1, GYG2; linked disease: Glycogen storage disease 0, liver, Polyglucosan body myopathy 2, Glycogen storage disease XV, Glycogen storage disease 0, muscle; Rhea 18550)
14. UDP-glucose is converted to UDP-galactose (catalysed by GALT; linked disease: Galactosemia; Rhea 22169)
15. UDP-glucose <=> Glucose-1-phosphate (Rhea 19892)

Members (13): GYS1, GBE1, PYGL, GYG2, GYG1, GYS2, AKR1B1, GALE, PGM1, GALT, SLC5A1, GALK1, SLC2A2

Compounds: Glycogen (n+1) (CAS 9005-79-2), Glycogen (CHEBI:28087), Glucose-1-phosphate (CHEBI:16077), Galactitol (HMDB0000107), UDP-galactose (CHEBI:67119), UDP-glucose (CHEBI:18066), Galactose (CHEBI:28260), Galactose-1-phosphate (CHEBI:17973), Glucose-6-phosphate (HMDB0001401), D-galactonate (CHEBI:12931)

This is the pathway: Disorders of galactose metabolism
Bos taurus pathway, WikiPathways WP5173
This pathway was inferred from Homo sapiens pathway WP5173.gpml (WP5173_r20260817092000) with a 92.0% conversion rate.
Classified as: glycogen storage disease; glycogen storage disease VI; GALE deficiency pathway; glycolysis pathway; galactose metabolic pathway; congenital disorder of glycosylation It; glycogen storage disease IV; carbohydrate metabolic pathway; glycogen storage disease XV; disease pathway; classic metabolic pathway; galactose epimerase deficiency; altered galactose metabolic pathway; galactosemia; galactokinase deficiency

Galactose is converted into glucose 1-phosphate (G1P) through a series of steps called the Leloir pathway. The first step of the pathway is the phosphorylation of galactose by galactokinase (encoded GALK1) to yield galactose 1-phosphate. Conversion of galactose 1-phosphate to G1P requires the transfer of UDP from UDP-glucose catalyzed by GALT. UDP-galactose is converted to UDP-glucose by GALE. Glucose-1-phosphate is converted to glucose-6-phosphate by phosphoglucomutase (PGM) and vice versa.
There are two known disorders concerning the uptake transports of galactose (SGLT1 and GLUT2 deficiency) and three known disorders of galactose metabolism: galactokinase deficiency (GALK-D), galactose 1-phosphate uridyltransferase deficiency (galactosemia, GALT-D) and uridine diphosphate galactose 4-epimerase deficiency (GALE-D).
Among these, galactosemia is the most common and most severe; for more details on the international patient organisation visit galactosemianetwork.org. This pathway was inspired by Chapter 18, figure 18.3 of the book of Blau (4th edition; ISBN: 978-3-642-40337-8).

Linked pathways: Glycogen synthesis and degradation
Diagram labels: Legend; Disease; Protein; Metabolite; Pathway; Conversion; Catalysis; Connection to disease; Enterocyte; Hepatocyte
Notes on components:
- GYS1: catalyzes the rate-limiting step in glycogen synthesis in the liver and in skeletal muscle: the transfer of glucose monomers from UDP-glucose to the terminal branch of the growing glycogen chain via the formation of α(1→4) glycosidic bonds
- GYS1: GYS1: specific to skeletal muscle
- GBE1: glycogen branching enzyme that catalyzes the transfer of alpha-1,4-linked glucosyl units from the outer end of a glycogen chain to an alpha-1,6 position on the same or a neighboring glycogen chain
- GYG2: expressed mainly in liver, cardiac muscle and other types of tissue, but not in skeletal muscle.
- GYG1: Glycogenin-1 is involved in the biosynthesis of glycogen. It is capable of self-glucosylation, forming an oligosaccharide primer that serves as a substrate for glycogen synthase. It also plays a role in glycogen metabolism regulation
- GYG1: expressed mostly in muscles
- GYS2: GYS2: specific to liver
- Galactose dehydrogenase: "This enzyme is part of the De Ley-Doudoroff pathway, which is used by some bacteria during growth on D-galactose." Source: [https://enzyme.expasy.org/EC/1.1.1.48]
- Glucose-6-phosphate: search for glucose 6-phosphate
Literature for components:
- AKR1B1: PMID 26001656
- Galactose dehydrogenase: PMID 26001656
- GALE: PMID 26001656
- PGM1: PMID 24997537
- GALT: PMID 26001656
References:
- Blau, Nenad et al. (ed.4. 2014.) Physician's Guide to the Diagnosis, Treatment, and Follow-Up of Inherited Metabolic Diseases Springer-Verlag Berlin Heidelberg. DOI 10.1007/978-3-642-40337-8
- Coelho AI et al. (2015) Galactose metabolism and health. Curr Opin Clin Nutr Metab Care. PMID 26001656
- Morava E (2014) Galactose supplementation in phosphoglucomutase-1 deficiency; review and outlook for a novel treatable CDG. Mol Genet Metab. PMID 24997537
- Dorit Koren et al. (2016) Hypoglycemia. Genetic Diagnosis of endocrine disorders https://doi.org/10.1016/B978-0-12-800892-8.00003-8. DOI 10.1016/B978-0-12-800892-8.00003-8